RNA polymerase in Ignavibacterium album JCM 16511

Genome GCF_000258405.1 (Other_Bacteria); 7 of 16 orthologous groups present.

- RpoA, DNA-directed RNA polymerase, alpha subunit/40 kD subunit (COG0202): IALB_RS04690 (WP_014559806.1, 331 aa)
- RpoB, DNA-directed RNA polymerase, beta subunit/140 kD subunit (COG0085): IALB_RS04520 (WP_014559772.1, 1252 aa)
- RpoC, DNA-directed RNA polymerase, beta' subunit/160 kD subunit (COG0086): IALB_RS04525 (WP_014559773.1, 1416 aa)
- RpoD, DNA-directed RNA polymerase, sigma subunit (sigma70/sigma32) (COG0568): IALB_RS04725 (WP_014559813.1, 284 aa), IALB_RS15560 (WP_014561989.1, 286 aa)
- RpoE, DNA-directed RNA polymerase specialized sigma subunit, sigma24 family (COG1595): IALB_RS01010 (WP_014559079.1, 195 aa), IALB_RS01860 (WP_211117072.1, 195 aa), IALB_RS02365 (WP_014559353.1, 188 aa), IALB_RS04110 (WP_148267608.1, 189 aa), IALB_RS06610 (WP_014560207.1, 184 aa), IALB_RS11350 (WP_014561139.1, 204 aa), IALB_RS14760 (WP_014561824.1, 517 aa), IALB_RS15695 (WP_014562015.1, 171 aa), IALB_RS15845 (WP_168026805.1, 845 aa)
- RpoN, DNA-directed RNA polymerase specialized sigma subunit, sigma54 homolog (COG1508): IALB_RS14835 (WP_014561839.1, 487 aa)
- FliA, DNA-directed RNA polymerase specialized sigma subunit (COG1191): IALB_RS12505 (WP_244405184.1, 186 aa)
Not found in this genome: RpoE (COG3343), RpoEps (COG5503), RpoF (COG1460), RpoZ (COG1758), RPB5 (COG2012), RPB7 (COG1095), RPB9 (COG1594), RPB11 (COG1761), RPC10 (COG1996)
